Organism: Cohnella cholangitidis. Proteins placed by automatic annotation (unreviewed entries).

Sub-pathway: L-histidine from 5-phospho-alpha-D-ribose 1-diphosphate
Step 1 of 9: ATP phosphoribosyltransferase (EC 2.4.2.17). Genes: hisG (FPL14_16420, A0A7G5C061)
  1-(5-phospho-beta-D-ribosyl)-ATP + diphosphate = 5-phospho-alpha-D-ribose 1-diphosphate + ATP [RHEA:18473]
Step 3 of 9: phosphoribosyl-AMP cyclohydrolase (EC 3.5.4.19); phosphoribosyl-ATP diphosphatase (EC 3.6.1.31). Genes: hisI (FPL14_16450, A0A7G5C067)
  1-(5-phospho-beta-D-ribosyl)-5'-AMP + H2O = 1-(5-phospho-beta-D-ribosyl)-5-[(5-phospho-beta-D-ribosylamino)methylideneamino]imidazole-4-carboxamide [RHEA:20049]
  1-(5-phospho-beta-D-ribosyl)-ATP + H2O = 1-(5-phospho-beta-D-ribosyl)-5'-AMP + diphosphate + H(+) [RHEA:22828]
Step 5 of 9: imidazole glycerol-phosphate synthase (EC 4.3.2.10). Genes: hisF (FPL14_11250, A0A7G5BXL2), hisF (FPL14_16445, A0A7G5C066)
  5-[(5-phospho-1-deoxy-D-ribulos-1-ylimino)methylamino]-1-(5-phospho-beta-D-ribosyl)imidazole-4-carboxamide + L-glutamine = D-erythro-1-(imidazol-4-yl)glycerol 3-phosphate + 5-amino-1-(5-phospho-beta-D-ribosyl)imidazole-4-carboxamide + L-glutamate + H(+) [RHEA:24793]
Step 5 of 9: imidazole glycerol-phosphate synthase (EC 4.3.2.10); glutaminase (EC 3.5.1.2). Genes: hisH (FPL14_11245, A0A7G5BXL1), hisH (FPL14_16435, A0A7G5C064)
  5-[(5-phospho-1-deoxy-D-ribulos-1-ylimino)methylamino]-1-(5-phospho-beta-D-ribosyl)imidazole-4-carboxamide + L-glutamine = D-erythro-1-(imidazol-4-yl)glycerol 3-phosphate + 5-amino-1-(5-phospho-beta-D-ribosyl)imidazole-4-carboxamide + L-glutamate + H(+) [RHEA:24793]
  L-glutamine + H2O = L-glutamate + NH4(+) [RHEA:15889]
Step 6 of 9: imidazoleglycerol-phosphate dehydratase (EC 4.2.1.19). Genes: hisB (FPL14_16430, A0A7G5C063)
  D-erythro-1-(imidazol-4-yl)glycerol 3-phosphate = 3-(imidazol-4-yl)-2-oxopropyl phosphate + H2O [RHEA:11040]
Step 7 of 9: histidinol-phosphate transaminase (EC 2.6.1.9). Genes: hisC (FPL14_26905, A0A7G5C5A7), hisC (FPL14_28530, A0A7G5C645)
  L-histidinol phosphate + 2-oxoglutarate = 3-(imidazol-4-yl)-2-oxopropyl phosphate + L-glutamate [RHEA:23744]
Step 8 of 9: histidinol-phosphatase (EC 3.1.3.15). Genes: FPL14_06175 (A0A7G5BV56), FPL14_17410 (A0A7G5C0N5), hisJ (FPL14_16455, A0A7G5C760), FPL14_17535 (A0A7G5C771)
  L-histidinol phosphate + H2O = L-histidinol + phosphate [RHEA:14465]
Step 9 of 9: histidinol dehydrogenase (EC 1.1.1.23). Genes: hisD (FPL14_16425, A0A7G5C062)
  L-histidinol + 2 NAD(+) + H2O = L-histidine + 2 NADH + 3 H(+) [RHEA:20641]

Not placed at a step:
Other members. Genes: hisZ (FPL14_16415, A0A7G5C060)

Pathway: L-histidine biosynthesis (amino-acid biosynthesis) in Cohnella cholangitidis.
